AMP biosynthesis via salvage pathway in Anoplopoma fimbria

Class: Purine metabolism. Proteins placed by automatic annotation (unreviewed entries).

Sub-pathway: AMP from adenine
Step 1 of 1: adenine phosphoribosyltransferase (EC 2.4.2.7). Genes: APT (C3KHE5)
  AMP + diphosphate = 5-phospho-alpha-D-ribose 1-diphosphate + adenine [RHEA:16609]
